# Serine Biosynthesis and Metabolism (PW401638)

Organism: Plesiomonas shigelloides 302-73
Category: Metabolic
Propagated by homology from PW000809

## Reactions among these elements
1. 2-Aminoacrylic acid => 2-iminopropanoate
2. 2-iminopropanoate + Water + Hydrogen Ion => Ammonium + Pyruvic acid
3. NAD + Coenzyme A + Pyruvic acid => Acetyl-CoA + Carbon dioxide + NADH
4. DL-O-Phosphoserine + Water => Phosphate + L-Serine; catalysed by phosphoserine phosphatase

## Proteins
Serine transporter; Phosphoserine phosphatase; Glutamate 5-kinase; Arginine transport ATP-binding protein ArtP; Pyruvate dehydrogenase

## Genes in the diagram
PLESHI_02032

## Compounds and other labels in the diagram
2-Aminoacrylic acid; 2-iminopropanoate; 3-Phosphoglyceric acid; 4Fe-4S; Acetyl-CoA; Adenosine diphosphate; Adenosine triphosphate; Ammonium; Carbon dioxide; Coenzyme A; DL-O-Phosphoserine; Hydrogen Ion; L-Glutamic acid; L-Serine; NAD; NADH; Oxoglutaric acid; Phosphate; Phosphohydroxypyruvic acid; Protein; Pyruvic acid; Water

## Summary
Serine biosynthesis is a major metabolic pathway in E. coli. Its end product, serine, is not only used in protein synthesis, but also as a precursor for the biosynthesis of glycine, cysteine, tryptophan, and phospholipids. In addition, it directly or indirectly serves as a source of one-carbon units for the biosynthesis of various compounds. The biosynthesis of serine starts with 3-phosphoglyceric acid being metabolized by a NAD driven D-3-phosphoglycerate dehydrogenase / α-ketoglutarate reductase resulting in the release of a NADH, a hydrogen ion and a phosphohydroxypyruvic acid. The latter compound then interacts with an L-glutamic acid through a 3-phosphoserine aminotransferase / phosphohydroxythreonine aminotransferase resulting in oxoglutaric acid and DL-D-phosphoserine. The DL-D-phosphoserine can also be imported into the cytoplasm through a phosphonate ABC transporter. The DL-D-phosphoserine is dephosphorylated by interacting with a water molecule through a phosphoserine phosphatase resulting in the release of a phosphate and an L-serine L-serine is then metabolized by being dehydrated through either a L-serine dehydratase 2 or a L-serine dehydratase 1 resulting in the release of a water molecule, a hydrogen ion and a 2-aminoacrylic acid. The latter compound is an isomer of a 2-iminopropanoate which reacts spontaneously with a water molecule and a hydrogen ion resulting in the release of Ammonium and pyruvic acid. Pyruvic acid then interacts with a coenzyme A through a NAD driven pyruvate dehydrogenase complex resulting in the release of a NADH, a carbon dioxide and an acetyl-CoA.